One subsystem of EMBL GEMs Fimbriimonas ginsengisoli Gsoil 348, a genome-scale metabolic model of Fimbriimonas ginsengisoli Gsoil 348: 3 reactions and 2 genes.
The model file names no subsystems; reactions are grouped by the subsystem or pathway that their identifiers have in BiGG, VMH, KEGG or MetaCyc, so a group may be only a fragment of its pathway.

- Allantoin [extracellular space] + H+ [extracellular space] ⇌ Allantoin [cytosol] + H+ [cytosol]. Allantoin transport in via proton symport, encoded by WP_038472777.1.
- ATP + Deoxyguanosine → ADP + DGMP + H+ in the cytosol. Deoxyguanosine kinase (EC 2.7.1.113, 2.7.1.145, 2.7.1.74), no gene assigned.
- ATP + IDP → ADP + ITP in the cytosol. Nucleoside diphosphate kinase  ATPIDP (EC 2.7.4.6), encoded by WP_025226143.1.

Subsystem: Purine metabolism